phaeogem Chrysoparadoxa australica: Reactions with no subsystem (part 7 of 13)
Organism: Chrysoparadoxa australica
1429 reactions and 3883 genes.

- 1-O-alkyl-sn-glycerol + a 5,6,7,8-tetrahydropteridine + dioxygen => 1-(1-hydroxyalkyl)-sn-glycerol + a 4a-hydroxytetrahydropteridine in the cytosol. 1-alkyl-sn-glycerol,tetrahydrobiopterin:oxygen oxidoreductase, encoded by C_australica_Contig_4003_1_1.
- H2O + 3-guanidinopropanoate <=> urea + β-alanine in the cytosol. 3-Guanidinopropanoate amidinopropionase, encoded by C_australica_Contig_8546_2_1.
- GDP + H2O => H+ + GMP + phosphate in the cytosol. guanosine-diphosphatase, encoded by (C_australica_Contig_199_5_2) or (C_australica_Contig_315_1_1).
- GTP => cyclic-GMP + diphosphate in the cytosol. GTP pyrophosphate-lyase (cyclizing), encoded by C_australica_Contig_333_8_1.
- cyclic-GMP + H2O => H+ + GMP in the cytosol. Guanosine 3',5'-cyclic phosphate 5'-nucleotidohydrolase, encoded by (C_australica_Contig_230_26_1) or (C_australica_Contig_67_5_1) or (C_australica_Contig_1409_3_4) or (C_australica_Contig_624_9_1) or (C_australica_Contig_467_5_1) or (C_australica_Contig_116_26_1) or (C_australica_Contig_173_8_1) or (C_australica_Contig_836_2_1) or (C_australica_Contig_467_5_1 and C_australica_Contig_763_1_5).
- H2O + a 1-haloalkane => a primary alcohol + a halide anion + H+ in the cytosol. 1-chlorohexane halidohydrolase, encoded by (C_australica_Contig_20125_1_1) or (C_australica_Contig_6044_2_1) or (C_australica_Contig_17473_1_1).
- a primary alcohol + 2 an oxidized cytochrome c550 => an aldehyde + 2 a reduced cytochrome c550 + 2 H+ in the cytosol. alcohol dehydrogenase (cytochrome c), encoded by (C_australica_Contig_11438_1_1 and C_australica_Contig_4368_2_1) or (C_australica_Contig_5397_1_1) or (C_australica_Contig_4794_1_1).
- a primary alcohol + 2 an oxidized azurin => an aldehyde + 2 a reduced azurin + 2 H+ in the cytosol. ADHIIB, encoded by C_australica_Contig_11438_1_1 and C_australica_Contig_4368_2_1.
- a D-hexose + ATP => D-hexose 6-phosphate + ADP + H+ in the cytosol. hexokinase, encoded by (C_australica_Contig_1274_6_1) or (C_australica_Contig_47_9_2) or (C_australica_Contig_561_7_1) or (C_australica_Contig_675_5_1) or (C_australica_Contig_2041_3_1) or (C_australica_Contig_2041_3_1 and C_australica_Contig_4008_1_1).
- L-homoserine => 2-oxobutanoate + ammonium in the cytosol. HOMOSERDEAM-RXN, encoded by (C_australica_Contig_760_5_4) or (C_australica_Contig_1235_3_6) or (C_australica_Contig_18_16_2) or (C_australica_Contig_4755_1_1) or (C_australica_Contig_163_17_3) or (C_australica_Contig_3091_2_1) or (C_australica_Contig_2837_1_1) or (C_australica_Contig_19802_1_1).
- 5-hydroxy-L-lysine + GTP <=> H+ + (5R)-5-phosphooxy-L-lysine + GDP in the cytosol. GTP:5-hydroxy-L-lysine O-phosphotransferase, encoded by C_australica_Contig_227_6_3.
- L-isoleucine + H2O + NAD+ => ammonium + (3S)-3-methyl-2-oxopentanoate + NADH + H+ in the cytosol. isoleucine dehydrogenase, encoded by C_australica_Contig_10063_1_1.
- (3S)-3-methyl-2-oxopentanoate + a [BCAA dehydrogenase E2 protein] N6-lipoyl-L-lysine + H+ <=> an [apo BCAA dehydrogenase E2 protein] N6-S-[2-methylbutanoyl]dihydrolipoyl-L-lysine + CO2 in the cytosol. 3-methyl-2-oxobutanoate dehydrogenase [(S)-2-methylbutanoyl-transferring), encoded by (C_australica_Contig_49_20_6) or (C_australica_Contig_729_2_1) or (C_australica_Contig_1488_2_1) or (C_australica_Contig_14797_1_1) or (C_australica_Contig_9250_1_1) or (C_australica_Contig_2314_1_1).
- (2S)-2-methylbutanoyl-CoA + an [apo BCAA dehydrogenase E2 protein] N6-dihydrolipoyl-L-lysine <=> an [apo BCAA dehydrogenase E2 protein] N6-S-[2-methylbutanoyl]dihydrolipoyl-L-lysine + coenzyme A in the cytosol. dihydrolipoyllysine-residue (2-methylbutanoyl)transferase, encoded by (C_australica_Contig_3215_1_1) or (C_australica_Contig_780_2_4) or (C_australica_Contig_780_2_4 and C_australica_Contig_3215_1_1).
- isobutanoyl-CoA <=> butanoyl-CoA in the cytosol. 2-Methylpropanoyl-CoA CoA-carbonylmutase, encoded by C_australica_Contig_2504_1_1.
- butanoyl-CoA + L-carnitine => O-butanoyl-L-carnitine + coenzyme A in the cytosol. RXN-18368, encoded by (C_australica_Contig_80_8_5) or (C_australica_Contig_493_2_1) or (C_australica_Contig_130_3_1).
- a kanamycin + ATP => a kanamycin 3'-phosphate + ADP + H+ in the cytosol. ATP:kanamycin 3'-O-phosphotransferase, encoded by (C_australica_Contig_878_4_1 and C_australica_Contig_19388_1_1 and C_australica_Contig_3122_2_1) or (C_australica_Contig_8858_1_1 and C_australica_Contig_11856_1_1) or (C_australica_Contig_227_6_3).
- L-idonate + NADP+ => 5-dehydro-D-gluconate + NADPH + H+ in the cytosol. L-idonate 2-dehydrogenase, encoded by (C_australica_Contig_3775_2_1) or (C_australica_Contig_15053_1_1).
- L-tartrate => oxaloacetate + H2O in the cytosol. (R,R)-Tartrate hydro-lyase, encoded by C_australica_Contig_81_5_1.
- an N10-formyltetrahydrofolate + an L-methionyl-[initiator tRNAMet] => a tetrahydrofolate + an N-formyl-L-methionyl-[initiator tRNAmet] + H+ in the cytosol. 10-formyltetrahydrofolate:L-methionyl-tRNA N-formyltransferase, encoded by (C_australica_Contig_14296_1_1) or (C_australica_Contig_33_9_3) or (C_australica_Contig_4756_1_1).
- (S)-methylmalonyl-CoA + H+ => CO2 + propanoyl-CoA in the cytosol. (S)-2-Methyl-3-oxopropanoyl-CoA carboxy-lyase, encoded by C_australica_Contig_820_8_1.
- propanoyl-CoA + L-carnitine => O-propanoyl-L-carnitine + coenzyme A in the cytosol. RXN-18367, encoded by (C_australica_Contig_493_2_1) or (C_australica_Contig_130_3_1) or (C_australica_Contig_80_8_5).
- an N-acyl-D-mannosamine + ATP <=> an N-acyl-α-D-mannosamine 6-phosphate + ADP + H+ in the cytosol. ATP:N-acetylmannosamine 6-phosphotransferase, encoded by (C_australica_Contig_4008_1_1) or (C_australica_Contig_2041_3_1) or (C_australica_Contig_2041_3_1 and C_australica_Contig_4008_1_1).
- an oxidized hemoprotein + NADPH + H+ => a reduced hemoprotein + NADP+ in the cytosol. CPR, encoded by (C_australica_Contig_766_4_2) or (C_australica_Contig_399_8_4) or (C_australica_Contig_68_12_1) or (C_australica_Contig_1200_7_10) or (C_australica_Contig_1072_6_4) or (C_australica_Contig_1125_3_1) or (C_australica_Contig_16886_1_1 and C_australica_Contig_11389_1_1 and C_australica_Contig_17302_1_1 and C_australica_Contig_215_5_1) or (C_australica_Contig_1380_6_4).
- an aliphatic nitrile + H2O => a primary aliphatic amide in the cytosol. 3-cyanopyridine hydratase, encoded by C_australica_Contig_6839_1_1.
- H2O + a nucleoside triphosphate => phosphate + a nucleoside diphosphate + H+ in the cytosol. nucleoside-triphosphatase, encoded by (C_australica_Contig_11595_1_1) or (C_australica_Contig_46_10_3) or (C_australica_Contig_892_6_4) or (C_australica_Contig_1068_1_1) or (C_australica_Contig_257_29_1) or (C_australica_Contig_354_4_3) or (C_australica_Contig_260_15_2) or (C_australica_Contig_463_8_1) or (C_australica_Contig_618_6_15) or (C_australica_Contig_38_3_1) or (C_australica_Contig_83_10_1) or (C_australica_Contig_721_10_3) or (C_australica_Contig_5521_1_1) or (C_australica_Contig_182_11_1) or (C_australica_Contig_738_8_2) or (C_australica_Contig_2578_1_1) or (C_australica_Contig_139_7_3) or (C_australica_Contig_7521_1_1) or (C_australica_Contig_62_29_1) or (C_australica_Contig_53_1_2) or (C_australica_Contig_53_12_1) or (C_australica_Contig_18480_1_1) or (C_australica_Contig_1507_3_1) or (C_australica_Contig_326_10_1) or (C_australica_Contig_663_6_2) or (C_australica_Contig_34_20_1) or (C_australica_Contig_529_1_1) or (C_australica_Contig_225_11_9) or (C_australica_Contig_78_23_4) or (C_australica_Contig_5_20_1) or (C_australica_Contig_1986_1_1) or (C_australica_Contig_92_19_2) or (C_australica_Contig_820_11_1) or (C_australica_Contig_726_8_1) or (C_australica_Contig_7671_1_1) or (C_australica_Contig_82_24_2) or (C_australica_Contig_527_9_1) or (C_australica_Contig_915_4_2) or (C_australica_Contig_21_19_1) or (C_australica_Contig_470_11_1) or (C_australica_Contig_18063_1_1) or (C_australica_Contig_901_5_1) or (C_australica_Contig_60_17_1) or (C_australica_Contig_833_8_1) or (C_australica_Contig_106_1_1) or (C_australica_Contig_1145_1_2) or (C_australica_Contig_1079_3_2) or (C_australica_Contig_13892_1_1) or (C_australica_Contig_4_6_1) or (C_australica_Contig_468_1_8) or (C_australica_Contig_4812_1_1) or (C_australica_Contig_34_11_4) or (C_australica_Contig_360_4_4) or (C_australica_Contig_1915_4_5) or (C_australica_Contig_612_2_1) or (C_australica_Contig_416_10_1) or (C_australica_Contig_115_3_5) or (C_australica_Contig_303_11_1) or (C_australica_Contig_157_9_1) or (C_australica_Contig_406_8_4) or (C_australica_Contig_578_11_1) or (C_australica_Contig_1556_1_11) or (C_australica_Contig_702_3_1) or (C_australica_Contig_211_9_1) or (C_australica_Contig_594_6_1) or (C_australica_Contig_300_1_3) or (C_australica_Contig_115_8_1) or (C_australica_Contig_18_11_1) or (C_australica_Contig_13516_1_1) or (C_australica_Contig_12870_1_1) or (C_australica_Contig_13264_1_1) or (C_australica_Contig_171_3_1) or (C_australica_Contig_237_12_1) or (C_australica_Contig_8403_1_1) or (C_australica_Contig_667_8_1) or (C_australica_Contig_1330_5_1) or (C_australica_Contig_2070_1_1) or (C_australica_Contig_919_8_1) or (C_australica_Contig_173_17_1) or (C_australica_Contig_1632_1_1) or (C_australica_Contig_202_23_3) or (C_australica_Contig_723_1_1) or (C_australica_Contig_507_3_1) or (C_australica_Contig_2504_1_1) or (C_australica_Contig_173_28_1) or (C_australica_Contig_462_8_12) or (C_australica_Contig_15_12_1) or (C_australica_Contig_1210_1_2) or (C_australica_Contig_404_5_1) or (C_australica_Contig_591_7_1) or (C_australica_Contig_1174_6_1) or (C_australica_Contig_112_4_1) or (C_australica_Contig_100_2_8) or (C_australica_Contig_265_7_1) or (C_australica_Contig_2852_2_1) or (C_australica_Contig_1045_4_2) or (C_australica_Contig_994_1_5) or (C_australica_Contig_820_12_1) or (C_australica_Contig_1040_3_5) or (C_australica_Contig_562_6_3) or (C_australica_Contig_3273_1_1) or (C_australica_Contig_620_4_1) or (C_australica_Contig_189_4_4) or (C_australica_Contig_246_13_1) or (C_australica_Contig_807_3_15) or (C_australica_Contig_210_8_1) or (C_australica_Contig_1436_3_1) or (C_australica_Contig_512_3_1) or (C_australica_Contig_598_1_5) or (C_australica_Contig_8122_1_1) or (C_australica_Contig_1420_1_4) or (C_australica_Contig_20212_1_1) or (C_australica_Contig_914_5_2) or (C_australica_Contig_12961_1_1) or (C_australica_Contig_1095_2_3) or (C_australica_Contig_1170_4_1) or (C_australica_Contig_435_9_2) or (C_australica_Contig_108_22_3) or (C_australica_Contig_10692_1_1) or (C_australica_Contig_1330_1_1) or (C_australica_Contig_752_1_32) or (C_australica_Contig_1013_3_3) or (C_australica_Contig_23_30_3) or (C_australica_Contig_526_4_1) or (C_australica_Contig_494_13_2) or (C_australica_Contig_5_18_1) or (C_australica_Contig_406_11_1) or (C_australica_Contig_688_7_1) or (C_australica_Contig_233_3_1) or (C_australica_Contig_506_9_1) or (C_australica_Contig_184_2_1) or (C_australica_Contig_109_16_1) or (C_australica_Contig_9164_3_1) or (C_australica_Contig_46_8_1) or (C_australica_Contig_173_16_1) or (C_australica_Contig_976_2_1) or (C_australica_Contig_322_15_1) or (C_australica_Contig_1919_2_1) or (C_australica_Contig_1136_1_1) or (C_australica_Contig_4926_2_1) or (C_australica_Contig_617_5_1) or (C_australica_Contig_20913_1_1) or (C_australica_Contig_345_7_1) or (C_australica_Contig_1232_1_1) or (C_australica_Contig_238_1_2) or (C_australica_Contig_151_28_1) or (C_australica_Contig_927_3_217) or (C_australica_Contig_21_2_1) or (C_australica_Contig_23_38_1) or (C_australica_Contig_3249_2_1) or (C_australica_Contig_594_5_1) or (C_australica_Contig_547_12_1) or (C_australica_Contig_408_17_1) or (C_australica_Contig_188_17_1) or (C_australica_Contig_1626_1_2) or (C_australica_Contig_459_10_2) or (C_australica_Contig_14_8_1) or (C_australica_Contig_1496_9_1) or (C_australica_Contig_355_10_7) or (C_australica_Contig_891_1_2) or (C_australica_Contig_20786_1_1) or (C_australica_Contig_5838_1_1) or (C_australica_Contig_1393_4_2) or (C_australica_Contig_1587_1_1) or (C_australica_Contig_1008_2_1) or (C_australica_Contig_55_6_1) or (C_australica_Contig_69_26_2) or (C_australica_Contig_2792_1_1) or (C_australica_Contig_479_9_1) or (C_australica_Contig_762_8_1) or (C_australica_Contig_705_13_3) or (C_australica_Contig_59_20_1) or (C_australica_Contig_840_3_2) or (C_australica_Contig_5655_1_1) or (C_australica_Contig_2089_1_1) or (C_australica_Contig_17017_1_1) or (C_australica_Contig_1206_5_2) or (C_australica_Contig_39_19_20) or (C_australica_Contig_385_12_1) or (C_australica_Contig_1221_3_4) or (C_australica_Contig_1050_2_3) or (C_australica_Contig_14118_1_1) or (C_australica_Contig_402_4_1) or (C_australica_Contig_142_20_2) or (C_australica_Contig_289_13_1) or (C_australica_Contig_1566_3_1) or (C_australica_Contig_38_2_1) or (C_australica_Contig_681_1_8) or (C_australica_Contig_6_41_1) or (C_australica_Contig_75_18_9) or (C_australica_Contig_2230_3_1) or (C_australica_Contig_4370_1_1) or (C_australica_Contig_1456_1_1) or (C_australica_Contig_233_2_5) or (C_australica_Contig_145_10_2) or (C_australica_Contig_1612_1_1) or (C_australica_Contig_774_8_4) or (C_australica_Contig_250_6_1) or (C_australica_Contig_16_29_10) or (C_australica_Contig_338_7_1) or (C_australica_Contig_174_14_1) or (C_australica_Contig_778_4_1) or (C_australica_Contig_120_1_2) or (C_australica_Contig_1064_4_6) or (C_australica_Contig_308_1_28) or (C_australica_Contig_200_4_11) or (C_australica_Contig_1051_1_7) or (C_australica_Contig_67_9_2) or (C_australica_Contig_1905_1_2) or (C_australica_Contig_355_21_2) or (C_australica_Contig_21_2_5) or (C_australica_Contig_969_4_1) or (C_australica_Contig_226_8_9) or (C_australica_Contig_663_4_4) or (C_australica_Contig_2433_1_1) or (C_australica_Contig_448_2_1) or (C_australica_Contig_13027_1_1) or (C_australica_Contig_479_3_1) or (C_australica_Contig_648_2_1) or (C_australica_Contig_290_5_1) or (C_australica_Contig_3302_1_1) or (C_australica_Contig_323_2_2) or (C_australica_Contig_1557_1_6) or (C_australica_Contig_10173_1_1) or (C_australica_Contig_312_10_2) or (C_australica_Contig_1114_9_1) or (C_australica_Contig_65_28_1) or (C_australica_Contig_1754_1_12) or (C_australica_Contig_461_1_1) or (C_australica_Contig_8328_1_1) or (C_australica_Contig_1002_7_2) or (C_australica_Contig_99_13_1) or (C_australica_Contig_5597_1_1) or (C_australica_Contig_356_5_2) or (C_australica_Contig_4_24_1) or (C_australica_Contig_55_8_1) or (C_australica_Contig_419_11_1) or (C_australica_Contig_1053_2_2) or (C_australica_Contig_234_5_2) or (C_australica_Contig_849_3_2) or (C_australica_Contig_700_11_2) or (C_australica_Contig_1136_2_1) or (C_australica_Contig_4230_1_1) or (C_australica_Contig_898_2_1) or (C_australica_Contig_838_1_1) or (C_australica_Contig_400_3_5) or (C_australica_Contig_475_11_2) or (C_australica_Contig_355_9_1) or (C_australica_Contig_648_1_1) or (C_australica_Contig_42_14_2) or (C_australica_Contig_480_9_2) or (C_australica_Contig_106_35_1) or (C_australica_Contig_1539_6_3) or (C_australica_Contig_232_14_1) or (C_australica_Contig_55_3_1) or (C_australica_Contig_1217_2_11) or (C_australica_Contig_675_10_1) or (C_australica_Contig_775_5_1) or (C_australica_Contig_37_12_1) or (C_australica_Contig_366_6_1) or (C_australica_Contig_4_14_2) or (C_australica_Contig_89_22_2) or (C_australica_Contig_19616_1_1) or (C_australica_Contig_708_8_1) or (C_australica_Contig_1242_6_1) or (C_australica_Contig_15337_1_1) or (C_australica_Contig_10864_1_1) or (C_australica_Contig_217_5_2) or (C_australica_Contig_863_3_1) or (C_australica_Contig_463_6_3) or (C_australica_Contig_399_3_11) or (C_australica_Contig_289_9_10) or (C_australica_Contig_2755_2_1) or (C_australica_Contig_271_11_1) or (C_australica_Contig_55_7_1) or (C_australica_Contig_531_19_1) or (C_australica_Contig_4393_1_1) or (C_australica_Contig_919_7_5) or (C_australica_Contig_42_9_1) or (C_australica_Contig_2108_1_1) or (C_australica_Contig_646_3_1) or (C_australica_Contig_210_10_1) or (C_australica_Contig_719_2_1) or (C_australica_Contig_3004_2_1) or (C_australica_Contig_223_9_1) or (C_australica_Contig_913_5_2) or (C_australica_Contig_575_9_1) or (C_australica_Contig_1646_3_1) or (C_australica_Contig_93_13_1) or (C_australica_Contig_1269_2_2) or (C_australica_Contig_9_22_1) or (C_australica_Contig_1535_1_1) or (C_australica_Contig_314_8_1) or (C_australica_Contig_544_2_4) or (C_australica_Contig_217_10_1) or (C_australica_Contig_188_3_4) or (C_australica_Contig_678_1_1) or (C_australica_Contig_828_1_4) or (C_australica_Contig_157_16_7) or (C_australica_Contig_43_11_12) or (C_australica_Contig_626_9_2) or (C_australica_Contig_363_1_5) or (C_australica_Contig_4182_1_1) or (C_australica_Contig_113_3_1) or (C_australica_Contig_951_2_3) or (C_australica_Contig_21125_1_1) or (C_australica_Contig_356_10_2) or (C_australica_Contig_20069_1_1) or (C_australica_Contig_605_6_3) or (C_australica_Contig_293_11_1) or (C_australica_Contig_431_13_1) or (C_australica_Contig_899_2_21) or (C_australica_Contig_820_13_1) or (C_australica_Contig_1854_4_3) or (C_australica_Contig_8_1_4) or (C_australica_Contig_192_3_2) or (C_australica_Contig_547_9_2) or (C_australica_Contig_70_8_1) or (C_australica_Contig_574_14_1) or (C_australica_Contig_702_5_1) or (C_australica_Contig_65_38_1) or (C_australica_Contig_214_8_1) or (C_australica_Contig_323_7_1) or (C_australica_Contig_58_8_1) or (C_australica_Contig_541_3_41) or (C_australica_Contig_55_22_2) or (C_australica_Contig_54_24_2) or (C_australica_Contig_492_5_1) or (C_australica_Contig_420_7_1) or (C_australica_Contig_1400_2_4) or (C_australica_Contig_423_6_2) or (C_australica_Contig_187_3_1) or (C_australica_Contig_1244_1_80) or (C_australica_Contig_7_47_1) or (C_australica_Contig_875_7_2) or (C_australica_Contig_131_8_7) or (C_australica_Contig_1242_3_1) or (C_australica_Contig_1106_4_2) or (C_australica_Contig_13_2_2) or (C_australica_Contig_161_11_4) or (C_australica_Contig_72_9_1) or (C_australica_Contig_1657_7_1) or (C_australica_Contig_189_1_1) or (C_australica_Contig_527_1_2) or (C_australica_Contig_865_8_3) or (C_australica_Contig_604_1_2) or (C_australica_Contig_244_21_1) or (C_australica_Contig_469_2_1) or (C_australica_Contig_8460_1_1) or (C_australica_Contig_526_5_1) or (C_australica_Contig_479_5_1) or (C_australica_Contig_605_6_1) or (C_australica_Contig_364_2_1) or (C_australica_Contig_9_13_3) or (C_australica_Contig_582_17_1) or (C_australica_Contig_8000_1_1) or (C_australica_Contig_5166_1_1) or (C_australica_Contig_1161_1_1) or (C_australica_Contig_515_7_8) or (C_australica_Contig_20987_1_1) or (C_australica_Contig_781_4_1) or (C_australica_Contig_720_5_1) or (C_australica_Contig_1489_5_2) or (C_australica_Contig_1129_1_1) or (C_australica_Contig_313_1_11) or (C_australica_Contig_15_16_1) or (C_australica_Contig_451_2_4) or (C_australica_Contig_895_1_2) or (C_australica_Contig_7415_1_1) or (C_australica_Contig_129_23_6) or (C_australica_Contig_3716_1_1) or (C_australica_Contig_2812_2_1) or (C_australica_Contig_261_1_1) or (C_australica_Contig_1032_5_1) or (C_australica_Contig_1311_1_1) or (C_australica_Contig_3148_1_1) or (C_australica_Contig_182_18_3) or (C_australica_Contig_280_9_6) or (C_australica_Contig_278_15_1) or (C_australica_Contig_1334_5_1) or (C_australica_Contig_629_2_5) or (C_australica_Contig_18526_1_1) or (C_australica_Contig_233_9_1) or (C_australica_Contig_726_9_2) or (C_australica_Contig_754_3_3) or (C_australica_Contig_151_17_1) or (C_australica_Contig_154_6_2) or (C_australica_Contig_37_5_2) or (C_australica_Contig_50_9_1) or (C_australica_Contig_141_6_2) or (C_australica_Contig_2047_5_1) or (C_australica_Contig_10233_1_1) or (C_australica_Contig_358_14_1) or (C_australica_Contig_257_22_3) or (C_australica_Contig_240_12_3) or (C_australica_Contig_657_4_1) or (C_australica_Contig_115_13_1) or (C_australica_Contig_11265_1_1) or (C_australica_Contig_493_6_1) or (C_australica_Contig_1_14_2) or (C_australica_Contig_675_2_3) or (C_australica_Contig_271_4_3) or (C_australica_Contig_161_8_2) or (C_australica_Contig_885_4_2) or (C_australica_Contig_1423_1_12) or (C_australica_Contig_16384_1_1) or (C_australica_Contig_161_4_1) or (C_australica_Contig_816_1_6) or (C_australica_Contig_790_1_8) or (C_australica_Contig_2443_1_1) or (C_australica_Contig_708_7_1) or (C_australica_Contig_742_4_1) or (C_australica_Contig_21107_1_1) or (C_australica_Contig_5841_1_1) or (C_australica_Contig_14128_1_1) or (C_australica_Contig_178_10_2) or (C_australica_Contig_13947_1_1) or (C_australica_Contig_1899_1_1) or (C_australica_Contig_28_9_5) or (C_australica_Contig_771_1_1) or (C_australica_Contig_963_6_11) or (C_australica_Contig_196_12_1) or (C_australica_Contig_693_10_1) or (C_australica_Contig_3191_1_1) or (C_australica_Contig_37_27_1) or (C_australica_Contig_758_1_1) or (C_australica_Contig_910_1_3) or (C_australica_Contig_3912_1_1) or (C_australica_Contig_7592_1_1) or (C_australica_Contig_13922_1_1) or (C_australica_Contig_4743_1_1) or (C_australica_Contig_66_22_2) or (C_australica_Contig_1068_2_1) or (C_australica_Contig_221_18_2) or (C_australica_Contig_825_4_1) or (C_australica_Contig_719_1_1) or (C_australica_Contig_1110_2_1) or (C_australica_Contig_584_11_1) or (C_australica_Contig_20730_1_1) or (C_australica_Contig_548_12_1) or (C_australica_Contig_102_8_1) or (C_australica_Contig_302_14_2) or (C_australica_Contig_295_11_2) or (C_australica_Contig_2172_1_1) or (C_australica_Contig_366_5_1) or (C_australica_Contig_20_16_1) or (C_australica_Contig_3988_2_1) or (C_australica_Contig_2683_1_1) or (C_australica_Contig_1686_1_2) or (C_australica_Contig_50_19_3) or (C_australica_Contig_16446_1_1) or (C_australica_Contig_445_15_1) or (C_australica_Contig_37_26_1) or (C_australica_Contig_1688_3_1) or (C_australica_Contig_505_1_1) or (C_australica_Contig_288_11_1) or (C_australica_Contig_432_4_1) or (C_australica_Contig_238_5_30) or (C_australica_Contig_1420_2_1) or (C_australica_Contig_1407_6_1) or (C_australica_Contig_1149_1_1) or (C_australica_Contig_492_10_5) or (C_australica_Contig_283_8_1) or (C_australica_Contig_369_16_4) or (C_australica_Contig_851_2_1) or (C_australica_Contig_6759_1_1) or (C_australica_Contig_3688_1_1) or (C_australica_Contig_82_22_1) or (C_australica_Contig_6069_1_1) or (C_australica_Contig_373_6_1) or (C_australica_Contig_735_3_1) or (C_australica_Contig_233_6_4) or (C_australica_Contig_944_3_1) or (C_australica_Contig_358_15_1) or (C_australica_Contig_469_1_1) or (C_australica_Contig_773_5_1) or (C_australica_Contig_36_26_1) or (C_australica_Contig_3906_1_1) or (C_australica_Contig_381_3_5) or (C_australica_Contig_294_17_1) or (C_australica_Contig_131_14_1) or (C_australica_Contig_563_6_4) or (C_australica_Contig_84_24_1) or (C_australica_Contig_1035_4_1) or (C_australica_Contig_37_7_1) or (C_australica_Contig_515_8_1) or (C_australica_Contig_18566_1_1) or (C_australica_Contig_16726_1_1) or (C_australica_Contig_233_4_1) or (C_australica_Contig_11717_1_1) or (C_australica_Contig_526_7_1) or (C_australica_Contig_1068_3_1) or (C_australica_Contig_81_7_1) or (C_australica_Contig_35_5_1) or (C_australica_Contig_466_2_1) or (C_australica_Contig_6087_1_1) or (C_australica_Contig_71_10_6) or (C_australica_Contig_1152_4_2) or (C_australica_Contig_159_8_1) or (C_australica_Contig_3288_1_1) or (C_australica_Contig_20_14_1) or (C_australica_Contig_525_1_1) or (C_australica_Contig_174_13_2) or (C_australica_Contig_455_1_1) or (C_australica_Contig_1057_4_1) or (C_australica_Contig_1216_3_3) or (C_australica_Contig_769_9_1) or (C_australica_Contig_1086_2_1) or (C_australica_Contig_759_1_2) or (C_australica_Contig_415_5_1) or (C_australica_Contig_102_11_2) or (C_australica_Contig_602_1_2) or (C_australica_Contig_272_15_2) or (C_australica_Contig_36_9_1) or (C_australica_Contig_204_15_1) or (C_australica_Contig_9445_1_1) or (C_australica_Contig_956_1_1) or (C_australica_Contig_1161_2_1) or (C_australica_Contig_22_5_6) or (C_australica_Contig_49_8_1) or (C_australica_Contig_702_4_1) or (C_australica_Contig_2817_1_1) or (C_australica_Contig_142_24_1) or (C_australica_Contig_722_5_1) or (C_australica_Contig_23_39_1) or (C_australica_Contig_612_4_1) or (C_australica_Contig_11101_1_1) or (C_australica_Contig_3611_1_1) or (C_australica_Contig_2420_1_1) or (C_australica_Contig_535_17_1) or (C_australica_Contig_218_9_1) or (C_australica_Contig_244_33_1) or (C_australica_Contig_1352_1_2) or (C_australica_Contig_1632_2_1) or (C_australica_Contig_182_13_1) or (C_australica_Contig_106_23_1) or (C_australica_Contig_465_1_1) or (C_australica_Contig_419_12_2) or (C_australica_Contig_849_6_1) or (C_australica_Contig_7_12_2) or (C_australica_Contig_1005_6_1) or (C_australica_Contig_86_2_14) or (C_australica_Contig_1043_2_1) or (C_australica_Contig_1429_1_5) or (C_australica_Contig_2028_1_1) or (C_australica_Contig_531_10_1) or (C_australica_Contig_1_13_1) or (C_australica_Contig_643_1_2) or (C_australica_Contig_39_11_1) or (C_australica_Contig_12330_1_1) or (C_australica_Contig_330_16_3) or (C_australica_Contig_196_8_1) or (C_australica_Contig_154_15_2) or (C_australica_Contig_825_5_5) or (C_australica_Contig_835_9_1) or (C_australica_Contig_512_2_1) or (C_australica_Contig_291_6_1) or (C_australica_Contig_485_1_9) or (C_australica_Contig_1603_3_7) or (C_australica_Contig_495_2_1) or (C_australica_Contig_1356_1_1) or (C_australica_Contig_1312_1_1) or (C_australica_Contig_322_1_7) or (C_australica_Contig_685_3_1) or (C_australica_Contig_4352_1_1) or (C_australica_Contig_839_10_2) or (C_australica_Contig_863_2_1) or (C_australica_Contig_6747_1_1) or (C_australica_Contig_36_28_2) or (C_australica_Contig_572_3_1) or (C_australica_Contig_215_1_8) or (C_australica_Contig_574_1_1) or (C_australica_Contig_265_11_1) or (C_australica_Contig_82_23_1) or (C_australica_Contig_538_6_2) or (C_australica_Contig_933_2_1) or (C_australica_Contig_1181_2_4) or (C_australica_Contig_180_15_1) or (C_australica_Contig_86_21_1) or (C_australica_Contig_2417_2_1) or (C_australica_Contig_7_50_1) or (C_australica_Contig_174_20_1) or (C_australica_Contig_845_1_1) or (C_australica_Contig_657_11_1) or (C_australica_Contig_3817_2_1) or (C_australica_Contig_590_2_1) or (C_australica_Contig_588_1_1) or (C_australica_Contig_354_2_1) or (C_australica_Contig_465_2_1) or (C_australica_Contig_796_11_2) or (C_australica_Contig_1115_7_3) or (C_australica_Contig_480_1_1) or (C_australica_Contig_1357_2_1) or (C_australica_Contig_322_1_5) or (C_australica_Contig_70_6_17) or (C_australica_Contig_3050_2_1) or (C_australica_Contig_586_1_6) or (C_australica_Contig_796_1_2) or (C_australica_Contig_702_7_1) or (C_australica_Contig_6091_1_1) or (C_australica_Contig_56_21_1) or (C_australica_Contig_4885_1_1) or (C_australica_Contig_8177_1_1) or (C_australica_Contig_768_7_1) or (C_australica_Contig_12311_1_1) or (C_australica_Contig_1118_7_5) or (C_australica_Contig_367_7_2) or (C_australica_Contig_1173_1_1) or (C_australica_Contig_148_5_1) or (C_australica_Contig_2821_1_2) or (C_australica_Contig_303_14_1) or (C_australica_Contig_971_5_1) or (C_australica_Contig_1052_5_4) or (C_australica_Contig_933_1_1) or (C_australica_Contig_107_5_1) or (C_australica_Contig_286_5_1) or (C_australica_Contig_46_4_3) or (C_australica_Contig_2622_2_1) or (C_australica_Contig_62_16_1) or (C_australica_Contig_5208_1_1) or (C_australica_Contig_4_10_1) or (C_australica_Contig_980_2_1) or (C_australica_Contig_7374_1_1) or (C_australica_Contig_1181_3_1) or (C_australica_Contig_1940_1_6) or (C_australica_Contig_1760_1_1) or (C_australica_Contig_416_4_2) or (C_australica_Contig_1252_2_1) or (C_australica_Contig_6461_1_1) or (C_australica_Contig_106_9_1) or (C_australica_Contig_35_19_3) or (C_australica_Contig_1323_2_1) or (C_australica_Contig_55_26_1) or (C_australica_Contig_1749_2_1) or (C_australica_Contig_237_23_1) or (C_australica_Contig_542_2_3) or (C_australica_Contig_409_4_1) or (C_australica_Contig_1334_4_1) or (C_australica_Contig_3458_2_1) or (C_australica_Contig_899_1_38) or (C_australica_Contig_627_4_4) or (C_australica_Contig_59_19_1) or (C_australica_Contig_726_3_1) or (C_australica_Contig_341_12_1) or (C_australica_Contig_6999_1_1) or (C_australica_Contig_653_6_2) or (C_australica_Contig_20533_1_1) or (C_australica_Contig_1134_1_1) or (C_australica_Contig_86_7_4) or (C_australica_Contig_871_6_5) or (C_australica_Contig_16_31_1) or (C_australica_Contig_416_12_1) or (C_australica_Contig_1024_3_2) or (C_australica_Contig_544_1_1) or (C_australica_Contig_324_2_1) or (C_australica_Contig_15010_1_1).
- 4 2-aminophenol + 3 dioxygen => 2 isophenoxazine + 6 H2O in the cytosol. 2-Aminophenol:oxygen oxidoreductase, encoded by C_australica_Contig_978_1_1.
- a monoamide of a dicarboxylate + H2O => a dicarboxylate + ammonium in the cytosol. alpha-keto acid-omega-amidase, encoded by (C_australica_Contig_411_9_1) or (C_australica_Contig_1822_1_14) or (C_australica_Contig_504_3_1) or (C_australica_Contig_512_7_1) or (C_australica_Contig_13559_1_1) or (C_australica_Contig_521_10_2).
- enol-oxaloacetate => oxaloacetate in the cytosol. Oxaloacetate keto-enol-isomerase, encoded by C_australica_Contig_81_5_1.
- H2O + a penicillin => a carboxylate + 6-aminopenicillanate in the cytosol. alpha-acylamino-beta-lactam acylhydrolase, encoded by (C_australica_Contig_1333_1_1 and C_australica_Contig_3645_1_1) or (C_australica_Contig_5897_1_1 and C_australica_Contig_6330_1_1) or (C_australica_Contig_14556_1_1) or (C_australica_Contig_5547_1_1) or (C_australica_Contig_19126_1_1).
- a [protein]-L-proline (ω = 180) <=> a [protein]-L-proline (ω = 0) in the cytosol. Peptidylproline cis-trans-isomerase, encoded by (C_australica_Contig_1155_4_8) or (C_australica_Contig_1570_2_3) or (C_australica_Contig_177_22_1) or (C_australica_Contig_735_9_1) or (C_australica_Contig_56_7_9) or (C_australica_Contig_867_2_1) or (C_australica_Contig_167_24_1) or (C_australica_Contig_175_7_1) or (C_australica_Contig_43_14_2) or (C_australica_Contig_792_9_1) or (C_australica_Contig_726_5_1) or (C_australica_Contig_933_3_2) or (C_australica_Contig_60_1_1) or (C_australica_Contig_1780_1_1) or (C_australica_Contig_203_9_3) or (C_australica_Contig_926_3_1) or (C_australica_Contig_354_8_2) or (C_australica_Contig_654_7_1) or (C_australica_Contig_721_10_1) or (C_australica_Contig_1070_4_1) or (C_australica_Contig_52_2_1) or (C_australica_Contig_1931_2_1) or (C_australica_Contig_183_5_5) or (C_australica_Contig_95_20_1) or (C_australica_Contig_938_4_1) or (C_australica_Contig_1382_3_1) or (C_australica_Contig_7_2_2) or (C_australica_Contig_697_9_10 and C_australica_Contig_842_2_1) or (C_australica_Contig_981_4_2) or (C_australica_Contig_1583_2_1) or (C_australica_Contig_814_2_1) or (C_australica_Contig_607_10_1) or (C_australica_Contig_1168_6_1) or (C_australica_Contig_1076_1_1) or (C_australica_Contig_17722_1_1) or (C_australica_Contig_688_7_1) or (C_australica_Contig_17722_1_1 and C_australica_Contig_3557_2_1 and C_australica_Contig_450_7_1) or (C_australica_Contig_2792_2_1) or (C_australica_Contig_56_7_9 and C_australica_Contig_354_8_2) or (C_australica_Contig_9812_1_1 and C_australica_Contig_14851_1_1) or (C_australica_Contig_16608_1_1) or (C_australica_Contig_712_1_3) or (C_australica_Contig_220_1_3) or (C_australica_Contig_1367_3_1) or (C_australica_Contig_632_2_4) or (C_australica_Contig_534_11_3) or (C_australica_Contig_3814_1_1) or (C_australica_Contig_821_2_1 and C_australica_Contig_1690_3_1) or (C_australica_Contig_376_1_1) or (C_australica_Contig_1266_2_2) or (C_australica_Contig_517_4_1) or (C_australica_Contig_128_1_3) or (C_australica_Contig_726_2_1 and C_australica_Contig_981_4_2) or (C_australica_Contig_875_4_3) or (C_australica_Contig_821_2_1) or (C_australica_Contig_437_2_2) or (C_australica_Contig_335_6_1) or (C_australica_Contig_1249_1_5) or (C_australica_Contig_963_4_1) or (C_australica_Contig_1251_6_1) or (C_australica_Contig_392_2_9) or (C_australica_Contig_126_21_1) or (C_australica_Contig_876_4_8) or (C_australica_Contig_283_13_8) or (C_australica_Contig_12_13_1) or (C_australica_Contig_467_9_1) or (C_australica_Contig_735_9_1 and C_australica_Contig_60_1_1) or (C_australica_Contig_1036_7_3) or (C_australica_Contig_11907_1_1) or (C_australica_Contig_177_12_1) or (C_australica_Contig_219_12_1) or (C_australica_Contig_985_1_1) or (C_australica_Contig_602_3_1) or (C_australica_Contig_925_2_1) or (C_australica_Contig_3814_1_1 and C_australica_Contig_12100_1_1) or (C_australica_Contig_687_6_1) or (C_australica_Contig_4497_2_1) or (C_australica_Contig_650_5_2) or (C_australica_Contig_3614_1_1) or (C_australica_Contig_16079_1_1) or (C_australica_Contig_672_5_1) or (C_australica_Contig_5169_1_1) or (C_australica_Contig_140_14_1) or (C_australica_Contig_18355_1_1) or (C_australica_Contig_6704_1_1).
- a peptidyl-[tRNA] + a charged tRNA => a peptidyl-aminoacyl-[tRNA] + an uncharged tRNA in the cytosol. peptidyltransferase, encoded by C_australica_Contig_106_13_1.
- phthalate + dioxygen + NADH + H+ => phthalate 4,5-cis-dihydrodiol + NAD+ in the cytosol. Phthalate,NADH:oxygen oxidoreductase (4,5-hydroxylating), encoded by C_australica_Contig_7897_1_1.
- N1-acetylspermine + dioxygen + H2O => N1-acetylspermidine + 3-aminopropanal + hydrogen peroxide in the cytosol. Polyamine oxidase, encoded by C_australica_Contig_96_9_1.
- a 3'-phosphopolynucleotide + H2O => a polynucleotide without a 3'-phosphate + phosphate in the cytosol. 2'(3')-polynucleotidase, encoded by (C_australica_Contig_1291_1_5) or (C_australica_Contig_205_1_1).
- a 5'-dephospho-[DNA] + ATP <=> a 5'-phospho-[DNA] + ADP + H+ in the cytosol. 5'-hydroxyl RNA kinase, encoded by (C_australica_Contig_2028_1_1) or (C_australica_Contig_116_25_2) or (C_australica_Contig_836_6_1) or (C_australica_Contig_1291_1_5) or (C_australica_Contig_205_1_1) or (C_australica_Contig_2153_3_1) or (C_australica_Contig_693_7_1).
- a 5'-triphospho-purine-[mRNA] + H2O => a diphospho-5'-purine-3'-[mRNA] + phosphate + H+ in the cytosol. 5'-polynucleotidase, encoded by C_australica_Contig_74_17_1.
- prephenate + NADP+ => 3-(4-hydroxyphenyl)pyruvate + CO2 + NADPH in the cytosol. Prephenate:NADP+ oxidoreductase(decarboxylating), encoded by (C_australica_Contig_272_1_4) or (C_australica_Contig_2285_3_1 and C_australica_Contig_272_1_4) or (C_australica_Contig_2285_3_1).
- (4-hydroxyphenyl)-enolpyruvate <=> 3-(4-hydroxyphenyl)pyruvate in the cytosol. 3-(4-Hydroxyphenyl)pyruvate keto-enol-isomerase, encoded by C_australica_Contig_6321_1_1 and C_australica_Contig_385_10_4.
- L(or D)-O-phosphoserine + H2O + H+ => D-or-L-serine + phosphate in the cytosol. L-O-Phosphoserine phosphohydrolase, encoded by (C_australica_Contig_1294_4_1) or (C_australica_Contig_11742_1_1 and C_australica_Contig_16388_1_1 and C_australica_Contig_10041_1_1) or (C_australica_Contig_5034_1_1) or (C_australica_Contig_16227_1_1) or (C_australica_Contig_4290_1_1) or (C_australica_Contig_21442_1_1) or (C_australica_Contig_8694_1_1).
- H+ + a 2-amino-4-hydroxypteridine + H2O => a dihydroxypteridine + ammonium in the cytosol. 2-Amino-4-hydroxypteridine aminohydrolase, encoded by C_australica_Contig_9221_1_1.
- H2O + a purine ribonucleoside => a purine base + D-ribofuranose in the cytosol. purine nucleosidase, encoded by (C_australica_Contig_345_2_1) or (C_australica_Contig_421_4_1) or (C_australica_Contig_20421_1_1).
- aldehydo-D-ribose <=> D-ribofuranose in the cytosol. RXN-14882, no gene assigned.
- pyrazinamide + H2O => ammonium + pyrazine-2-carboxylate in the cytosol. PYRAZIN-RXN, encoded by (C_australica_Contig_867_4_1) or (C_australica_Contig_16648_1_1).
- NADPH + 2 a quinone + H+ => NADP+ + 2 a semiquinone in the cytosol. NADPH2:quinone reductase, encoded by (C_australica_Contig_15256_1_1 and C_australica_Contig_3242_1_1 and C_australica_Contig_120_16_2) or (C_australica_Contig_3851_1_1) or (C_australica_Contig_2966_1_1).
- NADH + H+ + an organic hydroperoxide => an alcohol + NAD+ + H2O in the cytosol. R4-RXN, encoded by (C_australica_Contig_228_2_1) or (C_australica_Contig_1327_1_1) or (C_australica_Contig_811_7_4) or (C_australica_Contig_1311_3_1) or (C_australica_Contig_1342_3_1) or (C_australica_Contig_80_20_1) or (C_australica_Contig_199_13_1) or (C_australica_Contig_845_5_2) or (C_australica_Contig_244_15_1) or (C_australica_Contig_92_18_2 and C_australica_Contig_4363_1_1) or (C_australica_Contig_92_18_2) or (C_australica_Contig_749_2_2 and C_australica_Contig_280_3_2) or (C_australica_Contig_1342_3_1 and C_australica_Contig_1327_1_1) or (C_australica_Contig_12536_2_1) or (C_australica_Contig_15448_1_1) or (C_australica_Contig_604_5_1) or (C_australica_Contig_887_3_4 and C_australica_Contig_188_16_1 and C_australica_Contig_271_12_1) or (C_australica_Contig_2938_1_1) or (C_australica_Contig_8573_1_1) or (C_australica_Contig_4406_1_1).